Organism: Solanum tuberosum
Source: MapMan bin assignment (Mercator4 v7, UniTato)

Genes assigned to this bin (3):
- Soltu.DM.07G005960
- Soltu.DM.11G020230
- Soltu.DM.11G020260

MapMan bin: Amino acid metabolism > polyamine metabolism > cadaverine biosynthesis > lysine decarboxylase
Identifier: 4.8.3.1
Parent bin: Amino acid metabolism > polyamine metabolism > cadaverine biosynthesis
